Phosphatidylethanolamine biosynthesis in Streptomyces scabichelini

Class: Phospholipid metabolism. Proteins placed by automatic annotation (unreviewed entries).

Sub-pathway: phosphatidylethanolamine from CDP-diacylglycerol
Step 2 of 2: phosphatidylserine decarboxylase (EC 4.1.1.65). Genes: psd (G5C60_26815, A0A6G4VBD7)
  a 1,2-diacyl-sn-glycero-3-phospho-L-serine + H(+) = a 1,2-diacyl-sn-glycero-3-phosphoethanolamine + CO2 [RHEA:20828]
